Alpha-ribazole biosynthesis in Candidatus Methylomirabilis limnetica

Class: Nucleoside biosynthesis. Proteins placed by automatic annotation (unreviewed entries).

Sub-pathway: alpha-ribazole from 5,6-dimethylbenzimidazole
Step 1 of 2: nicotinate-nucleotide--dimethylbenzimidazole phosphoribosyltransferase (EC 2.4.2.21). Genes: cobT (CLG94_07650, A0A2T4TX13)
  5,6-dimethylbenzimidazole + nicotinate beta-D-ribonucleotide = alpha-ribazole 5'-phosphate + nicotinate + H(+) [RHEA:11196]
